Aliivibrio_finisterrensis_MAG_02__testmultiplegenomes_RAST_fbamodel_SEED_model (TheMEMOLab/SalmonMicrobialGenomeAtlas_SMGA): Phenylalanine metabolism
Organism: Aliivibrio finisterrensis
4 reactions and 13 genes.
The model file names no subsystems; reactions are grouped by the subsystem or pathway that their identifiers have in BiGG, VMH, KEGG or MetaCyc, so a group may be only a fragment of its pathway.

1. acetaldehyde:NAD+ oxidoreductase (CoA-acetylating) (rxn00171_c0), EC 1.2.1.10
   NAD + CoA + Acetaldehyde ⇌ NADH + Acetyl-CoA + H+  (cytosol_0)
   Genes: (Aliivibrio_finisterrensis_MAG_02__testmultiplegenomes.RAST.CDS.1814 or Aliivibrio_finisterrensis_MAG_02__testmultiplegenomes.RAST.CDS.5217 or Aliivibrio_finisterrensis_MAG_02__testmultiplegenomes.RAST.CDS.2194 or Aliivibrio_finisterrensis_MAG_02__testmultiplegenomes.RAST.CDS.217) or (Aliivibrio_finisterrensis_MAG_02__testmultiplegenomes.RAST.CDS.2194 or Aliivibrio_finisterrensis_MAG_02__testmultiplegenomes.RAST.CDS.1814)

2. (S)-3-hydroxyacyl-CoA:NAD+ oxidoreductase (rxn04750_c0), EC 1.1.1.157, 1.1.1.35
   NAD + 4 H+ + (3S)-3-Hydroxyadipyl-CoA ⇌ NADH + 3-Oxoadipyl-CoA  (cytosol_0)
   Genes: Aliivibrio_finisterrensis_MAG_02__testmultiplegenomes.RAST.CDS.3243 or Aliivibrio_finisterrensis_MAG_02__testmultiplegenomes.RAST.CDS.2165

3. 2-oxopent-4-enoate hydratase (rxn01893_c0), EC 4.2.1.80
   H2O + Oxopent-4-enoate → 4-Hydroxy-2-oxovalerate  (cytosol_0)
   Genes: Aliivibrio_finisterrensis_MAG_02__testmultiplegenomes.RAST.CDS.2981

4. L-Phenylalanine:2-oxoglutarate aminotransferase (rxn00493_c0), EC 2.6.1.1, 2.6.1.5, 2.6.1.57
   2-Oxoglutarate + L-Phenylalanine ⇌ L-Glutamate + Phenylpyruvate  (cytosol_0)
   Genes: Aliivibrio_finisterrensis_MAG_02__testmultiplegenomes.RAST.CDS.2554 or (Aliivibrio_finisterrensis_MAG_02__testmultiplegenomes.RAST.CDS.5145 or Aliivibrio_finisterrensis_MAG_02__testmultiplegenomes.RAST.CDS.3920 or Aliivibrio_finisterrensis_MAG_02__testmultiplegenomes.RAST.CDS.5418 or Aliivibrio_finisterrensis_MAG_02__testmultiplegenomes.RAST.CDS.3107 or Aliivibrio_finisterrensis_MAG_02__testmultiplegenomes.RAST.CDS.3673)

Genes: Aliivibrio_finisterrensis_MAG_02__testmultiplegenomes.RAST.CDS.1814, Aliivibrio_finisterrensis_MAG_02__testmultiplegenomes.RAST.CDS.5217, Aliivibrio_finisterrensis_MAG_02__testmultiplegenomes.RAST.CDS.2194, Aliivibrio_finisterrensis_MAG_02__testmultiplegenomes.RAST.CDS.217, Aliivibrio_finisterrensis_MAG_02__testmultiplegenomes.RAST.CDS.3243, Aliivibrio_finisterrensis_MAG_02__testmultiplegenomes.RAST.CDS.2165, Aliivibrio_finisterrensis_MAG_02__testmultiplegenomes.RAST.CDS.2981, Aliivibrio_finisterrensis_MAG_02__testmultiplegenomes.RAST.CDS.2554, Aliivibrio_finisterrensis_MAG_02__testmultiplegenomes.RAST.CDS.5145, Aliivibrio_finisterrensis_MAG_02__testmultiplegenomes.RAST.CDS.3920, Aliivibrio_finisterrensis_MAG_02__testmultiplegenomes.RAST.CDS.5418, Aliivibrio_finisterrensis_MAG_02__testmultiplegenomes.RAST.CDS.3107, Aliivibrio_finisterrensis_MAG_02__testmultiplegenomes.RAST.CDS.3673